# Protein biosynthesis > organelle machinery > mitochondrial ribosome > large ribosomal subunit proteome > component mtRPL6

Organism: Acer truncatum
Source: MapMan bin assignment (PLAZA 5.0)

Genes assigned to this bin (1):
- Atru.chr3.580

Identifier: 17.7.1.1.7
Parent bin: Protein biosynthesis > organelle machinery > mitochondrial ribosome > large ribosomal subunit proteome
